Organism: Gallibacterium genomosp. 3. Proteins placed by automatic annotation (unreviewed entries).

Sub-pathway: GMP from guanine
Step 1 of 1: hypoxanthine phosphoribosyltransferase (EC 2.4.2.8); xanthine phosphoribosyltransferase (EC 2.4.2.22). Genes: gpt (QV01_04665, A0A1A7PQR6)
  IMP + diphosphate = hypoxanthine + 5-phospho-alpha-D-ribose 1-diphosphate [RHEA:17973]
  GMP + diphosphate = guanine + 5-phospho-alpha-D-ribose 1-diphosphate [RHEA:25424]
  XMP + diphosphate = xanthine + 5-phospho-alpha-D-ribose 1-diphosphate [RHEA:10800]

Pathway: GMP biosynthesis via salvage pathway (purine metabolism) in Gallibacterium genomosp. 3.
